MapMan bin: RNA biosynthesis > transcriptional regulation > MYB  transcription factor superfamily > transcription factor (MYB-related)
Species: Carpinus fangiana
Database: MapMan bin assignment (PLAZA 5.0)
Identifier: 15.5.2.2
Parent bin: RNA biosynthesis > transcriptional regulation > MYB  transcription factor superfamily

Genes assigned to this bin (28):
- Cfa019041
- Cfa002782
- Cfa000270
- Cfa000221
- Cfa014430
- Cfa007107
- Cfa013800
- Cfa012693
- Cfa004989
- Cfa003823
- Cfa009865
- Cfa001850
- Cfa019810
- Cfa018168
- Cfa004318
- Cfa010564
- Cfa011648
- Cfa016365
- Cfa016636
- Cfa001369
- Cfa004309
- Cfa004895
- Cfa014517
- Cfa018657
- Cfa017598
- Cfa018159
- Cfa013594
- Cfa009079
